Organism: Roseimaritima multifibrata. Proteins placed by automatic annotation (unreviewed entries).

Sub-pathway: AMP from ADP
Step 1 of 1: adenylate kinase (EC 2.7.4.3). Genes: adk_1 (FF011L_16930, A0A517MDI4), adk_2 (FF011L_33100, A0A517MI23)
  AMP + ATP = 2 ADP [RHEA:12973]

Sub-pathway: AMP from adenine
Step 1 of 1: adenine phosphoribosyltransferase (EC 2.4.2.7). Genes: apt (FF011L_22150, A0A517MEY4)
  AMP + diphosphate = 5-phospho-alpha-D-ribose 1-diphosphate + adenine [RHEA:16609]

Not placed at a step:
Other members. Genes: iolC (FF011L_20440, A0A517MEG9)

Pathway: AMP biosynthesis via salvage pathway (purine metabolism) in Roseimaritima multifibrata.
